D-ribose degradation in Falsochrobactrum shanghaiense

Class: Carbohydrate metabolism. Proteins placed by automatic annotation (unreviewed entries).

Sub-pathway: D-ribose 5-phosphate from beta-D-ribopyranose
Step 2 of 2: ribokinase (EC 2.7.1.15). Genes: rbsK (DKP76_05790, A0A316JBE3)
  D-ribose + ATP = D-ribose 5-phosphate + ADP + H(+) [RHEA:13697]
